# Protein export - Triplophysa dalaica
KEGG pathway tdw03060
Organism: Triplophysa dalaica (Eukaryotes > Animals > Fishes > Cypriniformes)
The steps and any description are KEGG's general ones. This genome's genes are matched to them by orthology.
Class: Genetic Information Processing > Folding, sorting and degradation

Genes:
- get3 (130414481): ATPase GET3 [K01551; EC 7.3.2.7, 7.3.-.-]
- srp14 (130436863): signal recognition particle subunit SRP14 [K03104]
- srp19 (130439757): signal recognition particle subunit SRP19 [K03105]
- srp54 (130437389): signal recognition particle subunit SRP54 [K03106; EC 3.6.5.4]
- srp68 (130425074): signal recognition particle subunit SRP68 [K03107]
- srp72 (130437545): signal recognition particle subunit SRP72 [K03108]
- srp9 (130434267): signal recognition particle subunit SRP9 [K03109]
- oxa1l (130420539): YidC/Oxa1 family membrane protein insertase [K03217]
- sec61b (130432875): protein transport protein Sec61 subunit beta [K09481]
- 130418874: endoplasmic reticulum chaperone BiP-like [K09490; EC 5.6.1.10]
- hspa5 (130420201): endoplasmic reticulum chaperone BiP [K09490; EC 5.6.1.10]
- sec63 (130434711): translocation protein SEC63 homolog [K09540]
- immp1l (130422374): mitochondrial inner membrane protease subunit 1 [K09647; EC 3.4.21.-]
- immp2l (130414570): mitochondrial inner membrane protease subunit 2 [K09648; EC 3.4.21.-]
- sec61a1a (130424865): protein transport protein Sec61 subunit alpha-like 1 [K10956]
- sec61a1b (130425096): protein transport protein Sec61 subunit alpha-like 2 [K10956]
- srprb (130428291): signal recognition particle receptor subunit beta [K12272]
- sec62 (130418009): translocation protein SEC62 [K12275]
- spcs1 (130410630): signal peptidase complex subunit 1 [K12946; EC 3.4.-.-]
- spcs2 (130428642): signal peptidase complex subunit 2 [K12947; EC 3.4.-.-]
- spcs3 (130408424): signal peptidase complex subunit 3 [K12948; EC 3.4.-.-]
- sec11a (130435658): signal peptidase I [K13280; EC 3.4.21.89]
- srpra (130435220): signal recognition particle receptor subunit alpha [K13431]
- sgta (130410741): small glutamine-rich tetratricopeptide repeat-containing protein alpha [K16365]
- get1 (130428744): guided entry of tail-anchored proteins factor 1 [K22384]
- get4 (130438974): Golgi to ER traffic protein 4 homolog [K23387]
- ubl4a (130440193): LOW QUALITY PROTEIN: ubiquitin-like protein 4A [K23388]
- bag6l (130415842): large proline-rich protein BAG6 [K23390]
- bag6 (130428842): large proline-rich protein BAG6 [K23390]
- tmem208 (130426490): SRP-independent targeting protein 2 [K27164]
